Organism: Ceratocystis platani. Proteins placed by automatic annotation (unreviewed entries).

Member: enoyl-CoA hydratase 2 (EC 4.2.1.119); (3R)-hydroxyacyl-CoA dehydrogenase (EC 1.1.1.n12). Genes: fox-2 (CFO_g1203, A0A0F8D0U7)
  a (3R)-3-hydroxyacyl-CoA = a (2E)-enoyl-CoA + H2O [RHEA:26526]
  a (3R)-3-hydroxyacyl-CoA + NAD(+) = a 3-oxoacyl-CoA + NADH + H(+) [RHEA:32711]
Other members. Genes: Ech1 (CFO_g2180, A0A0F8B4W6)

Pathway: fatty acid beta-oxidation (lipid metabolism) in Ceratocystis platani.
